A KEGG organism pathway
Organism: Vreelandella piezotolerans (Prokaryotes > Bacteria > other Gammaproteobacteria > Vreelandella)
Projected from a reference pathway through KEGG orthologs, so not all of it need apply to this organism.

Reaction sequence 1 (genes listed for only part of it):
Step 1: D-Mannose => D-Mannose 6-phosphate. Reaction R01326. No gene is listed for this step.
Step 2: D-Mannose 6-phosphate <=> D-Mannose 1-phosphate (R01818, EC 5.4.2.8). Catalysed by phosphomannomutase / phosphoglucomutase: GYM47_02585.
Step 3: D-Mannose 1-phosphate => GDP-mannose. GTP + D-Mannose 1-phosphate <=> Diphosphate + GDP-mannose (R00885, EC 2.7.7.13). Catalysed by mannose-1-phosphate guanylyltransferase: GYM47_04735.

Further reactions:
- D-Fructose => D-Fructose 6-phosphate. ATP + D-Fructose <=> ADP + D-Fructose 6-phosphate (R00760, EC 2.7.1.4). Catalysed by fructokinase: GYM47_06975.
- D-Fructose 6-phosphate => D-Fructose 1,6-bisphosphate. ATP + D-Fructose 6-phosphate <=> ADP + D-Fructose 1,6-bisphosphate (R00756, EC 2.7.1.11). Catalysed by ATP-dependent phosphofructokinase / diphosphate-dependent phosphofructokinase: GYM47_09245.
- D-Fructose 6-phosphate <=> D-Fructose 1,6-bisphosphate. Diphosphate + D-Fructose 6-phosphate <=> Orthophosphate + D-Fructose 1,6-bisphosphate (R00764, EC 2.7.1.90). Catalysed by ATP-dependent phosphofructokinase / diphosphate-dependent phosphofructokinase: GYM47_09245.
- D-Fructose 1,6-bisphosphate <=> D-Glyceraldehyde 3-phosphate. D-Fructose 1,6-bisphosphate <=> Glycerone phosphate + D-Glyceraldehyde 3-phosphate (R01068, EC 4.1.2.13). Catalysed by fructose-bisphosphate aldolase, class II: GYM47_00275.
- D-Glyceraldehyde 3-phosphate <=> Glycerone phosphate (R01015, EC 5.3.1.1). Catalysed by triosephosphate isomerase (TIM): GYM47_01735.
- D-Fructose 1-phosphate <=> Glycerone phosphate + D-Glyceraldehyde (R02568, EC 4.1.2.13). Catalysed by fructose-bisphosphate aldolase, class II: GYM47_00275.
- D-Fructose 1-phosphate => D-Fructose 1,6-bisphosphate. ATP + D-Fructose 1-phosphate <=> ADP + D-Fructose 1,6-bisphosphate (R13203, EC 2.7.1.56). Catalysed by 1-phosphofructokinase: pfkB (GYM47_06825).
- D-Fructose => D-Fructose 1-phosphate. Protein N(pi)-phospho-L-histidine + D-Fructose <=> Protein histidine + D-Fructose 1-phosphate (R03232, EC 2.7.1.202). Catalysed by fructose PTS system EIIBC or EIIC component: GYM47_06820.
- 2-(alpha-D-Mannosyl)-3-phosphoglycerate => 2-O-(alpha-D-Mannosyl)-D-glycerate. 2-(alpha-D-Mannosyl)-3-phosphoglycerate + H2O <=> 2-O-(alpha-D-Mannosyl)-D-glycerate + Orthophosphate (R05790, EC 3.1.3.70). Catalysed by mannosyl-3-phosphoglycerate phosphatase: GYM47_11730.
- Fructan => D-Fructose. Fructan(n+1) + H2O <=> D-Fructose + Fructan(n) (R00879, EC 3.2.1.80). Catalysed by fructan beta-fructosidase: GYM47_06970.
- Mannitol <=> D-Fructose. Mannitol + NAD+ <=> D-Fructose + NADH + H+ (R00868, EC 1.1.1.67). Catalysed by mannitol 2-dehydrogenase: GYM47_04970.

The pathway described above: Fructose and mannose metabolism - Vreelandella piezotolerans
KEGG pathway hpiz00051
Class: Metabolism > Carbohydrate metabolism
